Organism: Cyanidioschyzon merolae

Inferred computationally, by protein orthology, from the curated rice pathway; names of forms and residue numbers follow that pathway's proteins.

Steps:

1. Formation of L-Gln from L-Glu in cytosol
NH3 + ATP + L-Glu → ADP + L-Gln + Pi
Location: cytosol
Enzyme or catalyst: CYME_CMI233C, glutamine synthetase activity (EC 6.3.1.2)
Where:
  L-Glu = L-glutamate(1-)
  L-Gln = L-glutamine zwitterion
Leads on, in another pathway, to: L-glutamine+2-oxaloglutarate+ 2 reduced ferredoxins->2 L-glutamate+2 oxidized ferredoxins

Participating genes (1): CYME_CMI233C

These steps make up the pathway: Glutamine biosynthesis I
Plant Reactome R-CME-1119293; GO: L-glutamine biosynthetic process (GO:1901704)

Part of: Amino acid biosynthesis